DNA damage response > nucleotide excision repair (NER) > multi-functional TFIIh complex > core module > subunit TFB2
Acer truncatum, MapMan bin assignment (PLAZA 5.0)

Identifier: 14.6.3.2.5
Parent bin: DNA damage response > nucleotide excision repair (NER) > multi-functional TFIIh complex > core module

Genes assigned to this bin (1):
- Atru.chr10.1909
